EMBL GEMs Nakamurella panacisegetis P4 7 KCTC 19426 CECT 7604: Amino acids and related molecules
Organism: Nakamurella panacisegetis P4 7 KCTC 19426 CECT 7604
4 reactions and 4 genes.
The model file names no subsystems; reactions are grouped by the subsystem or pathway that their identifiers have in BiGG, VMH, KEGG or MetaCyc, so a group may be only a fragment of its pathway.

1. Acetylornithine deacetylase, EC 3.5.1.14, 3.5.1.16
   N2-Acetyl-L-ornithine + H2O → Acetate + L Ornithine  (cytosol)
   Genes: WP_090479652.1

2. Ornithine transaminase, EC 2.6.1.13
   2-Oxoglutarate + L Ornithine → L-Glutamate + L-Glutamate 5-semialdehyde  (cytosol)
   Genes: WP_090477318.1

3. Gamma glutamyltransferase, EC 3.4.19, 3.4.19.13
   Reduced glutathione + H2O ⇌ Cys-Gly + L-Glutamate  (extracellular space)
   Genes: WP_090480889.1

4. Imidazolonepropionase, EC 3.5.2, 3.5.2.7
   H2O + 4-Imidazolone-5-propanoate → N-Formimidoyl-L-glutamate  (cytosol)
   Genes: WP_090474259.1